Organism: Oryza sativa ssp. indica
Source: MapMan bin assignment (PLAZA 5.0)

Genes assigned to this bin (4):
OsR498G0713574100.01, OsR498G1221646900.01, OsR498G0102070400.01, OsR498G1120395200.01

MapMan bin: Protein homeostasis > ubiquitin-proteasome system > ubiquitin-fold protein deconjugation > ubiquitin deconjugation > UBP deubiquitinase activities > deubiquitinase (UBP12-13)
Identifier: 19.2.3.1.1.5
Parent bin: Protein homeostasis > ubiquitin-proteasome system > ubiquitin-fold protein deconjugation > ubiquitin deconjugation > UBP deubiquitinase activities
